EMBL GEMs Propionispora vibrioides DSM 13305: Inorganic Ion Transport and Metabolism
Organism: Propionispora vibrioides DSM 13305
34 reactions and 10 genes.
The model file names no subsystems; reactions are grouped by the subsystem or pathway that their identifiers have in BiGG, VMH, KEGG or MetaCyc, so a group may be only a fragment of its pathway.

1. Calcium / sodium antiporter (1:1) (CAt6pp)
   Calcium [cytosol] + Sodium [periplasm] <=> Sodium [cytosol] + Calcium [periplasm]
   Genes: WP_091746594.1

2. Chloride transport out via proton antiport (2:1) (periplasm) (CLt3_2pp)
   H+ [cytosol] + 2 Chloride [periplasm] => 2 Chloride [cytosol] + H+ [periplasm]
   Genes: WP_091746562.1

3. Cobalt (Co+2) ABC transporter (periplasm) (COBALT2abcpp)
   ATP [cytosol] + Co2+ [cytosol] + H2O [cytosol] => ADP [cytosol] + H+ [cytosol] + Phosphate [cytosol] + Co2+ [periplasm]
   Genes: WP_091746685.1

4. Cobalt (Co+2) transport out via proton antiport (periplasm) (COBALT2t3pp)
   Co2+ [cytosol] + H+ [periplasm] => H+ [cytosol] + Co2+ [periplasm]
   Genes: WP_091750226.1

5. Copper (Cu+2) ABC transporter (periplasm) (CU2abcpp), EC 3.6.3.4
   ATP [cytosol] + Cu2+ [cytosol] + H2O [cytosol] => ADP [cytosol] + H+ [cytosol] + Phosphate [cytosol] + Cu2+ [periplasm]
   Genes: WP_091746685.1

6. FMNH2-dependent monooxygenase (FDMO), EC 1.14.14.5
   Reduced FMN + Isethionic acid + O2 => FMN + Glycolaldehyde + H+ + H2O + Sulfite  (cytosol)

7. FMNH2-dependent monooxygenase (ethanesulfonate) (FDMO3)
   Ethanesulfonate + Reduced FMN + O2 => Acetaldehyde + FMN + H+ + H2O + Sulfite  (cytosol)

8. FMNH2-dependent monooxygenase (butanesulfonate) (FDMO4), EC 1.14.14.5
   Butanesulfonate + Reduced FMN + O2 => Butanal + FMN + H+ + H2O + Sulfite  (cytosol)

9. FMNH2-dependent monooxygenase (sulfoacetate) (FDMO6)
   Reduced FMN + O2 + Sulfoacetate => FMN + Glyoxylate + H+ + H2O + Sulfite  (cytosol)

10. Mercury (Hg+2) ABC transporter (periplasm) (HG2abcpp)
   ATP [cytosol] + H2O [cytosol] + Hg2+ [cytosol] => ADP [cytosol] + H+ [cytosol] + Phosphate [cytosol] + Hg2+ [periplasm]
   Genes: WP_091746685.1

11. Mercury (Hg+2) transport out via proton antiport (periplasm) (HG2t3pp)
   Hg2+ [cytosol] + H+ [periplasm] => H+ [cytosol] + Hg2+ [periplasm]
   Genes: WP_091750226.1

12. Potassium transport out via proton antiport (periplasm) (Kt3pp)
   Potassium [cytosol] + H+ [periplasm] => H+ [cytosol] + Potassium [periplasm]
   Genes: WP_091746410.1

13. Magnesium (Mg+2) ABC transporter (ubtake, periplasm) (MG2uabcpp), EC 3.6.3.2
   ATP [cytosol] + H2O [cytosol] + Magnesium [periplasm] => ADP [cytosol] + H+ [cytosol] + Magnesium [cytosol] + Phosphate [cytosol]
   Genes: WP_091744652.1

14. Manganese (Mn+2) transport out via proton antiport (periplasm) (MN2t3pp)
   Mn2+ [cytosol] + H+ [periplasm] => H+ [cytosol] + Mn2+ [periplasm]
   Genes: WP_091750226.1

15. Nitrious oxide transport (diffusion) (N2Otpp)
   Nitrous oxide [periplasm] <=> Nitrous oxide [cytosol]
   Genes: none (spontaneous)

16. Sodium transport out via proton antiport (cytoplasm to periplasm) (NAt3pp)
   Sodium [cytosol] + H+ [periplasm] => H+ [cytosol] + Sodium [periplasm]
   Genes: WP_091746410.1

17. Ammonia reversible transport (periplasm) (NH4tpp)
   Ammonium [periplasm] <=> Ammonium [cytosol]
   Genes: none (spontaneous)

18. Nickle (Ni+2) ABC transporter (periplasm) (NI2abcpp), EC 3.6.3.24
   ATP [cytosol] + H2O [cytosol] + Nickel [cytosol] => ADP [cytosol] + H+ [cytosol] + Phosphate [cytosol] + Nickel [periplasm]
   Genes: WP_091746685.1

19. Nickle (Ni+2) transport out via proton antiport (periplasm) (NI2t3pp)
   Nickel [cytosol] + H+ [periplasm] => H+ [cytosol] + Nickel [periplasm]
   Genes: WP_091750226.1

20. NO transport (diffusion) (NOtpp)
   Nitric oxide [periplasm] <=> Nitric oxide [cytosol]
   Genes: none (spontaneous)

21. Phosphate reversible transport via symport (periplasm) (PIt2rpp)
   H+ [periplasm] + Phosphate [periplasm] <=> H+ [cytosol] + Phosphate [cytosol]
   Genes: WP_091751707.1

22. Salmochelin S4 Fe III transport via ABC system periplasm (SALCHS4FEabcpp)
   ATP [cytosol] + H2O [cytosol] + Salmochelin-S4-Fe-III [periplasm] => ADP [cytosol] + H+ [cytosol] + Phosphate [cytosol] + Salmochelin-S4-Fe-III [cytosol]

23. Salmochelin S4 Fe III reduction Fe III unloading (SALCHS4FER1)
   FADH2 + 2 Salmochelin-S4-Fe-III => FAD + 2 Fe2+ + 2 H+ + 2 Salmochelin-S4  (cytosol)

24. Iron (Fe+2) transport out via proton antiport (periplasm) (FE2t3pp)
   Fe2+ [cytosol] + H+ [periplasm] => H+ [cytosol] + Fe2+ [periplasm]
   Genes: WP_091750226.1

25. Iron (II) transport via ABC system (periplasm) (FE2abcpp)
   ATP [cytosol] + H2O [cytosol] + Fe2+ [periplasm] => ADP [cytosol] + Fe2+ [cytosol] + H+ [cytosol] + Phosphate [cytosol]
   Genes: WP_091743557.1 or WP_091745527.1

26. Salmochelin S4 transport secretion periplasm (SALCHS4tex)
   H+ [periplasm] + Salmochelin-S4 [periplasm] => H+ [cytosol] + Salmochelin-S4 [extracellular space]

27. Sulfate transport in via proton symport (periplasm to cytoplasm) (SO4t2pp)
   H+ [periplasm] + Sulfate [periplasm] => H+ [cytosol] + Sulfate [cytosol]

28. Zinc (Zn+2) ABC transporter, efflux (periplasm) (ZN2abcpp), EC 3.6.3.5
   ATP [cytosol] + H2O [cytosol] + Zinc [cytosol] => ADP [cytosol] + H+ [cytosol] + Phosphate [cytosol] + Zinc [periplasm]
   Genes: WP_091746685.1

29. Zinc (Zn+2) transport out via proton antiport (periplasm) (ZN2t3pp)
   Zinc [cytosol] + H+ [periplasm] => H+ [cytosol] + Zinc [periplasm]
   Genes: WP_091750226.1

30. Cadmium (Cd+2) ABC transporter (periplasm) (CD2abcpp), EC 3.6.3.46
   ATP [cytosol] + Cadmium [cytosol] + H2O [cytosol] => ADP [cytosol] + H+ [cytosol] + Phosphate [cytosol] + Cadmium [periplasm]
   Genes: WP_091746685.1

31. Cadmium (+2) transport in via permease (no H+) (CD2tpp)
   Cadmium [periplasm] => Cadmium [cytosol]

32. Cadmium (Cd+2) transport out via proton antiport (periplasm) (CD2t3pp)
   Cadmium [cytosol] + H+ [periplasm] => H+ [cytosol] + Cadmium [periplasm]
   Genes: WP_091750226.1

33. Nitrite transport in via proton symport, reversible (periplasm) (NO2t2rpp)
   H+ [periplasm] + Nitrite [periplasm] <=> H+ [cytosol] + Nitrite [cytosol]
   Genes: WP_091751219.1

34. Nitrate transport in via nitrite antiport (periplasm) (NO3t7pp)
   Nitrite [cytosol] + Nitrate [periplasm] => Nitrate [cytosol] + Nitrite [periplasm]

Genes: WP_091746594.1, WP_091746685.1, WP_091750226.1, WP_091746562.1, WP_091743557.1, WP_091745527.1, WP_091746410.1, WP_091744652.1, WP_091751219.1, WP_091751707.1